Formaldehyde degradation in Dokdonella fugitiva

Class: One-carbon metabolism. Proteins placed by automatic annotation (unreviewed entries).

Sub-pathway: formate from formaldehyde (glutathione route)
Step 1 of 3: S-(hydroxymethyl)glutathione synthase (EC 4.4.1.22). Genes: gfa (FHW12_001450, A0A839EXX0)
  S-(hydroxymethyl)glutathione = glutathione + formaldehyde [RHEA:22488]
